Prephenate biosynthesis in Oceanicoccus sagamiensis

Class: Metabolic intermediate biosynthesis. Proteins placed by automatic annotation (unreviewed entries).

Sub-pathway: prephenate from chorismate
Step 1 of 1: chorismate mutase (EC 5.4.99.5); prephenate dehydratase (EC 4.2.1.51). Genes: BST96_13490 (A0A1X9NAG4)
  chorismate = prephenate [RHEA:13897]
  prephenate + H(+) = 3-phenylpyruvate + CO2 + H2O [RHEA:21648]
